One subsystem of EMBL GEMs Erythrobacter citreus LAMA 915, a genome-scale metabolic model of Erythrobacter citreus LAMA 915: 13 reactions and 17 genes.
The model file names no subsystems; reactions are grouped by the subsystem or pathway that their identifiers have in BiGG, VMH, KEGG or MetaCyc, so a group may be only a fragment of its pathway.

1. Aspartate kinase, EC 2.7.2.4
   L-Aspartate + ATP <=> 4-Phospho-L-aspartate + ADP  (cytosol)
   Genes: QOZ97_RS11575 [WP_050601771_1]

2. Aspartate-semialdehyde dehydrogenase, EC 1.2.1.11
   L-Aspartate 4-semialdehyde + NADP+ + Phosphate <=> 4-Phospho-L-aspartate + H+ + NADPH  (cytosol)
   Genes: QOZ97_RS04685 [WP_050601106_1]

3. L-allo-threonine dehydrogenase, EC 1.1.1.381
   L-Allo-threonine + NADP+ <=> L-2-Amino-3-oxobutanoate + H+ + NADPH  (cytosol)
   Genes: WP_050600376.1 or WP_050601376.1

4. Homoserine dehydrogenase (NADPH), EC 1.1.1.3
   L-Homoserine + NADP+ <=> L-Aspartate 4-semialdehyde + H+ + NADPH  (cytosol)
   Genes: WP_050601387.1

5. Dihydrodipicolinate synthase
   L-Aspartate 4-semialdehyde + Pyruvate => 2,3-Dihydrodipicolinate + H+ + 2 H2O  (cytosol)
   Genes: dapA [WP_050601047_1]

6. Dihydrodipicolinate reductase (NADPH), EC 1.3.1.26
   2,3-Dihydrodipicolinate + H+ + NADPH => NADP+ + 2,3,4,5-Tetrahydrodipicolinate  (cytosol)
   Genes: WP_050599743.1

7. Tetrahydrodipicolinate succinylase, EC 2.3.1.117
   H2O + Succinyl-CoA + 2,3,4,5-Tetrahydrodipicolinate => CoA + N-Succinyl-2-L-amino-6-oxoheptanedioate  (cytosol)
   Genes: WP_050599624.1

8. Succinyldiaminopimelate transaminase, EC 2.6.1.17
   2-Oxoglutarate + N-Succinyl-LL-2,6-diaminoheptanedioate <=> L-Glutamate + N-Succinyl-2-L-amino-6-oxoheptanedioate  (cytosol)
   Genes: WP_050601362.1

9. Homoserine kinase, EC 2.7.1.39
   ATP + L-Homoserine => ADP + H+ + O-Phospho-L-homoserine  (cytosol)
   Genes: WP_050600778.1

10. Threonine synthase, EC 4.2.3.1
   H2O + O-Phospho-L-homoserine => Phosphate + L-Threonine  (cytosol)
   Genes: WP_050599330.1

11. Succinyl-diaminopimelate desuccinylase, EC 3.5.1.18
   H2O + N-Succinyl-LL-2,6-diaminoheptanedioate => LL-2,6-Diaminoheptanedioate + Succinate  (cytosol)
   Genes: WP_050599724.1 or WP_050599747.1 or WP_050600248.1

12. Diaminopimelate epimerase, EC 5.1.1.7
   LL-2,6-Diaminoheptanedioate <=> Meso-2,6-Diaminoheptanedioate  (cytosol)
   Genes: WP_050599994.1

13. Diaminopimelate decarboxylase, EC 4.1.1.20
   Meso-2,6-Diaminoheptanedioate + H+ => CO2 + L-Lysine  (cytosol)
   Genes: lysA [WP_050599861_1] or WP_050601196.1

Subsystem: Threonine and Lysine Metabolism